# Thiamine metabolism - Methylorubrum thiocyanatum JCM 10893
KEGG pathway mthc00730
Organism: Methylorubrum thiocyanatum JCM 10893
The steps and any description are KEGG's general ones. This genome's genes are matched to them by orthology.
Only part of this genome's gene assignments is listed here.
Class: Metabolism > Metabolism of cofactors and vitamins

Reactions
* Thiamin monophosphate => Thiamin diphosphate. ATP + Thiamin monophosphate <=> ADP + Thiamin diphosphate (R00617, EC 2.7.4.16). Catalysed by thiamine-monophosphate kinase: thiL (JCM10893A_06110).
